MapMan bin: Protein translocation > chloroplast > inner envelope TIC translocation system > TOC-TIC interconnecting protein (Tic236)
Species: Elaeis guineensis
Database: MapMan bin assignment (PLAZA 5.0)
Identifier: 23.1.3.7
Parent bin: Protein translocation > chloroplast > inner envelope TIC translocation system

Genes assigned to this bin (2):
- p5.00_sc00791_p0001
- p5.00_sc00791_p0002
